Riboflavin metabolism in Mycolicibacterium canariasense
Subsystem of 228230.4 (emmamglass/ProbioticsAndWomensHealth), a genome-scale metabolic model of Mycolicibacterium canariasense. It holds 12 reactions and 16 genes.
The model file names no subsystems; reactions are grouped by the subsystem or pathway that their identifiers have in BiGG, VMH, KEGG or MetaCyc, so a group may be only a fragment of its pathway.
Identifiers like tfa:BW733_06310 are KEGG genes, often of other species, which seem to stand in for this genome's matching genes.

- 5-Amino-6--5-phosphoribitylaminouracil + H2O -> Phosphate + 4--1-D-Ribitylamino-5-aminouracil in the cytosol. 5-amino-6-(5-phosphoribitylamino)uracil phosphatase (EC 3.1.3.-, 3.1.3.104), encoded by tfa:BW733_06310 or sdx:C4B68_28080 or blut:EW640_12770.
- 4--1-D-Ribitylamino-5-aminouracil + 3-4-dihydroxy-2-butanone4-phosphate -> 2 H2O + Phosphate + H+ + 6-7-Dimethyl-8--1-D-ribityllumazine in the cytosol. 5-amino-6-(D-ribitylamino)uracil butanedionetransferase (EC 2.5.1.78), encoded by mauu:NCTC10437_02530.
- 2 6-7-Dimethyl-8--1-D-ribityllumazine + H+ -> Riboflavin + 4--1-D-Ribitylamino-5-aminouracil in the cytosol. 6,7-Dimethyl-8-(1-D-ribityl)lumazine:6,7-dimethyl-8-(1-D-ribityl) (EC 2.5.1.9), encoded by mll:B1R94_16035.
- ATP + Riboflavin <-> ADP + FMN in the cytosol. ATP:riboflavin 5'-phosphotransferase (EC 2.7.1.26), encoded by clo:HMPREF0868_0253 or myn:MyAD_11390 or sbr:SY1_23010.
- ATP + FMN -> PPi + FAD in the cytosol. ATP:FMN adenylyltransferase (EC 2.7.7.2), encoded by clo:HMPREF0868_0253 or myn:MyAD_11390 or sbr:SY1_23010 or mig:Metig_0700.
- H2O + FMN -> Phosphate + H+ + Riboflavin in the cytosol. Fmn Hydrolase (EC 3.1.3.-, 3.1.3.102, 3.1.3.2), encoded by sdx:C4B68_28080.
- NADP + 5-Amino-6--5-phosphoribitylaminouracil <-> NADPH + H+ + 5-Amino-6--5-phosphoribosylaminouracil in the cytosol. 5-Amino-6-(5-Phosphoribitylamino)Uracil:Nadp+ 1'-Oxidoreductase (EC 1.1.1.193), encoded by spiu:SPICUR_06805 or sco:SCO6058 or myn:MyAD_12800 or jme:EEW87_001065.
- 3 H2O + GTP -> PPi + Formate + 3 H+ + 2,5-Diamino-6-(5'-phosphoribosylamino)-4-pyrimidineone in the cytosol. GTP 7,8-8,9-dihydrolase (diphosphate-forming) (EC 3.5.4.25), encoded by cman:A9D14_12240 or msa:Mycsm_02849.
- 2,5-Diamino-6-(5'-phosphoribosylamino)-4-pyrimidineone + NADH + H+ <-> 2,5-diamino-6-ribitylamino-4(3H)-pyrimidinone 5'-phosphate + NAD in the cytosol. 2,5-Diamino-6-(5-Phospho-D-Ribitylamino)Pyrimidin-4(3H)-One:Nad+ 1'-Oxidoreductase (EC 1.1.1.302), encoded by mem:Memar_0446.
- NADPH + H+ + 2,5-Diamino-6-(5'-phosphoribosylamino)-4-pyrimidineone <-> NADP + 2,5-diamino-6-ribitylamino-4(3H)-pyrimidinone 5'-phosphate in the cytosol. 2,5-Diamino-6-(5-Phospho-D-Ribitylamino)Pyrimidin-4(3H)-One:Nadp+ 1'-Oxidoreductase (EC 1.1.1.302), encoded by mem:Memar_0446.
- H2O + H+ + 2,5-Diamino-6-(5'-phosphoribosylamino)-4-pyrimidineone -> 5-Amino-6--5-phosphoribosylaminouracil + NH3 in the cytosol. 2,5-Diamino-6-hydroxy-4-(5-phosphoribosylamino)-pyrimidine 2-aminohydrolase (EC 3.5.4.26), encoded by spiu:SPICUR_06805 or myn:MyAD_12800 or jme:EEW87_001065.
- D-Ribulose5-phosphate -> 3-4-dihydroxy-2-butanone4-phosphate + Formate + H+ in the cytosol. 3,4-Dihydroxy-2-butanone 4-phosphate synthase (EC 4.1.99.12), encoded by msa:Mycsm_02849.

Genes: mll:B1R94_16035, tfa:BW733_06310, sdx:C4B68_28080, blut:EW640_12770, clo:HMPREF0868_0253, myn:MyAD_11390, sbr:SY1_23010, mig:Metig_0700, mem:Memar_0446, spiu:SPICUR_06805, myn:MyAD_12800, jme:EEW87_001065, sco:SCO6058, cman:A9D14_12240, msa:Mycsm_02849, mauu:NCTC10437_02530